L-isoleucine biosynthesis in Acinetobacter ursingii ANC 3649

Class: Amino-acid biosynthesis. Proteins placed by automatic annotation (unreviewed entries).

Sub-pathway: 2-oxobutanoate from L-threonine
Step 1 of 1: threonine ammonia-lyase (EC 4.3.1.19). Genes: ilvA (F942_02123, U3H1A8)
  L-threonine = 2-oxobutanoate + NH4(+) [RHEA:22108]

Sub-pathway: L-isoleucine from 2-oxobutanoate
Step 1 of 4: acetolactate synthase (EC 2.2.1.6). Genes: F942_01335 (N9C2M1), F942_01334 (U3H1T8)
  2 pyruvate + H(+) = (2S)-2-acetolactate + CO2 [RHEA:25249]
Step 2 of 4: ketol-acid reductoisomerase (NADP(+)) (EC 1.1.1.86); ketol-acid reductoisomerase [NAD(P)(+)] (EC 1.1.1.383). Genes: ilvC (F942_01336, N9DHX3)
  (2R)-2,3-dihydroxy-3-methylbutanoate + NADP(+) = (2S)-2-acetolactate + NADPH + H(+) [RHEA:22068]
  (2R,3R)-2,3-dihydroxy-3-methylpentanoate + NADP(+) = (S)-2-ethyl-2-hydroxy-3-oxobutanoate + NADPH + H(+) [RHEA:13493]
Step 3 of 4: dihydroxy-acid dehydratase (EC 4.2.1.9). Genes: ilvD (F942_03120, N9BXW9)
  (2R)-2,3-dihydroxy-3-methylbutanoate = 3-methyl-2-oxobutanoate + H2O [RHEA:24809]
  (2R,3R)-2,3-dihydroxy-3-methylpentanoate = (S)-3-methyl-2-oxopentanoate + H2O [RHEA:27694]
Step 4 of 4: branched-chain-amino-acid transaminase (EC 2.6.1.42). Genes: ilvE (F942_01099, N9C4B9)
  L-leucine + 2-oxoglutarate = 4-methyl-2-oxopentanoate + L-glutamate [RHEA:18321]
  L-valine + 2-oxoglutarate = 3-methyl-2-oxobutanoate + L-glutamate [RHEA:24813]
  L-isoleucine + 2-oxoglutarate = (S)-3-methyl-2-oxopentanoate + L-glutamate [RHEA:24801]
